Organism: Mus musculus. Proteins placed by automatic annotation (unreviewed entries).

Sub-pathway: AMP from IMP
Step 1 of 2: adenylosuccinate synthase (EC 6.3.4.4). Genes: Adss2 (B9EIE9), Adss1 (J3QN31)
  IMP + L-aspartate + GTP = N(6)-(1,2-dicarboxyethyl)-AMP + GDP + phosphate + 2 H(+) [RHEA:15753]
Step 2 of 2: adenylosuccinate lyase (EC 4.3.2.2). Genes: Adsl (E9Q242)
  N(6)-(1,2-dicarboxyethyl)-AMP = fumarate + AMP [RHEA:16853]
  (2S)-2-[5-amino-1-(5-phospho-beta-D-ribosyl)imidazole-4-carboxamido]succinate = 5-amino-1-(5-phospho-beta-D-ribosyl)imidazole-4-carboxamide + fumarate [RHEA:23920]
Step 2 of 2: adenylosuccinate lyase (EC 4.3.2.2). Genes: Adsl (E9Q3T7)
  (2S)-2-[5-amino-1-(5-phospho-beta-D-ribosyl)imidazole-4-carboxamido]succinate = 5-amino-1-(5-phospho-beta-D-ribosyl)imidazole-4-carboxamide + fumarate [RHEA:23920]
  N(6)-(1,2-dicarboxyethyl)-AMP = fumarate + AMP [RHEA:16853]

Pathway: AMP biosynthesis via de novo pathway (purine metabolism) in Mus musculus.
